Organism: Pseudomonas putida KT2440. Proteins placed by automatic annotation (unreviewed entries).

Member: aconitate hydratase (EC 4.2.1.3); 2-methylisocitrate dehydratase (EC 4.2.1.99). Genes: acnB (PP_2339, Q88KF1)
  citrate = D-threo-isocitrate [RHEA:10336]
  (2S,3R)-3-hydroxybutane-1,2,3-tricarboxylate = 2-methyl-cis-aconitate + H2O [RHEA:17941]
Member: methylisocitrate lyase (EC 4.1.3.30). Genes: prpB (PP_2334, Q88KF6)
  (2S,3R)-3-hydroxybutane-1,2,3-tricarboxylate = pyruvate + succinate [RHEA:16809]
Member: 2-methylcitrate dehydratase (EC 4.2.1.79). Genes: prpD (PP_2338, Q88KF2)
  (2S,3S)-2-methylcitrate = 2-methyl-cis-aconitate + H2O [RHEA:17725]

Pathway: propanoate degradation (organic acid metabolism) in Pseudomonas putida KT2440.
